# Coenzyme metabolism > thiamine pyrophosphate biosynthesis > thiazole biosynthesis > hydoxyethylthiazole kinase

Organism: Tarenaya hassleriana
Source: MapMan bin assignment (PLAZA 5.0)

Genes assigned to this bin (1):
- THA.LOC104808732

Identifier: 7.2.2.2
Parent bin: Coenzyme metabolism > thiamine pyrophosphate biosynthesis > thiazole biosynthesis
